Prephenate biosynthesis in Chromobacterium sinusclupearum

Class: Metabolic intermediate biosynthesis. Proteins placed by automatic annotation (unreviewed entries).

Sub-pathway: prephenate from chorismate
Step 1 of 1: chorismate mutase (EC 5.4.99.5); prephenate dehydratase (EC 4.2.1.51). Genes: C2134_12785 (A0A2K4MMJ0)
  chorismate = prephenate [RHEA:13897]
  prephenate + H(+) = 3-phenylpyruvate + CO2 + H2O [RHEA:21648]
